Organism: Aquisediminimonas profunda DS48-3, genome GCF_019443285.1 (Alphaproteobacteria); 6 of 8 orthologous groups of one pathway present.

- Zwf, Glucose-6-phosphate dehydrogenase (COG0364; EC 1.1.1.49): K0O24_RS13795 (WP_219893286.1, 479 aa)
  D-glucose 6-phosphate + NADP(+) = 6-phospho-D-glucono-1,5-lactone + NADPH + H(+)
- Pgl, 6-phosphogluconolactonase (COG0363; EC 3.1.1.31): K0O24_RS04260 (WP_219895465.1, 235 aa)
  6-phospho-D-glucono-1,5-lactone + H2O = 6-phospho-D-gluconate + H(+)
- Rpe, Ribulose-5-phosphate 3-epimerase (COG0036; EC 5.1.3.1): K0O24_RS05215 (WP_219894785.1, 219 aa)
  D-ribulose 5-phosphate = D-xylulose 5-phosphate
- RpiB, Ribose 5-phosphate isomerase B (COG0698; EC 5.3.1.6): K0O24_RS14360 (WP_219893382.1, 150 aa)
  aldehydo-D-ribose 5-phosphate = D-ribulose 5-phosphate
- TktA, Transketolase (COG0021; EC 2.2.1.1): K0O24_RS10525 (WP_219892713.1, 653 aa)
  D-sedoheptulose 7-phosphate + D-glyceraldehyde 3-phosphate = aldehydo-D-ribose 5-phosphate + D-xylulose 5-phosphate
- TalB, Transaldolase (COG0176; EC 2.2.1.2): K0O24_RS04690 (WP_219894671.1, 217 aa)
  D-sedoheptulose 7-phosphate + D-glyceraldehyde 3-phosphate = D-erythrose 4-phosphate + beta-D-fructose 6-phosphate
Not found in this genome: Gnd (COG0362), RpiA (COG0120)

Pathway or system: Pentose phosphate pathway.
